Target: Mcoln3
Organism: Rattus norvegicus (translated from human by orthology)
Identifier: A0A8I5ZXW7

Regulation collected from pathway and interaction resources:
Mcoln1 activates Mcoln3 [TRIP; PMID 16606612, 19522758, 19557826, 19885840, 20736310, 23469151]
Mcoln2 activates Mcoln3 [TRIP; PMID 16606612, 19557826, 20736310, 23469151]
Trpv5 (Transient receptor potential cation channel subfamily V member 5) activates Mcoln3 [TRIP; PMID 23469151]
E2f4 regulates transcription of Mcoln3 [HTRIdb; PMID 17531812]